Acetyl-CoA biosynthesis in Thalassolituus maritimus

Class: Metabolic intermediate biosynthesis. Proteins placed by automatic annotation (unreviewed entries).

Sub-pathway: acetyl-CoA from acetate
Step 1 of 2: acetate kinase (EC 2.7.2.1). Genes: ackA (SAMN05421686_101443, A0A1N7J7J5)
  acetate + ATP = acetyl phosphate + ADP [RHEA:11352]
Step 2 of 2: phosphate acetyltransferase (EC 2.3.1.8). Genes: SAMN05421686_101442 (A0A1N7J7J0)
  acetyl-CoA + phosphate = acetyl phosphate + CoA [RHEA:19521]
